# Photosynthesis > calvin cycle > ribulose-1,5-bisphosphat carboxylase/oxygenase (RuBisCo) activity > RuBisCo assembly > CPN60 chaperonin heterodimer > subunit alpha

Organism: Olea europaea
Source: MapMan bin assignment (PLAZA 5.0)

Genes assigned to this bin (2):
- Oeu034804.1
- Oeu056297.1

Identifier: 1.2.1.2.1.1
Parent bin: Photosynthesis > calvin cycle > ribulose-1,5-bisphosphat carboxylase/oxygenase (RuBisCo) activity > RuBisCo assembly > CPN60 chaperonin heterodimer
